Organism: Pseudoselenomonas ruminantium. Proteins placed by automatic annotation (unreviewed entries).

Sub-pathway: GMP from XMP (L-Gln route)
Step 1 of 1: GMP synthase (glutamine-hydrolyzing) (EC 6.3.5.2). Genes: guaA (SAMN02910323_1796, A0A1K1P4N6)
  XMP + L-glutamine + ATP + H2O = GMP + L-glutamate + AMP + diphosphate + 2 H(+) [RHEA:11680]

Pathway: GMP biosynthesis (purine metabolism) in Pseudoselenomonas ruminantium.
